Multi-process regulation > calcium-dependent signalling
Gossypium hirsutum, MapMan bin assignment (PLAZA 5.0)

Identifier: 27.7
Parent bin: Multi-process regulation
Child terms with annotated genes: Multi-process regulation > calcium-dependent signalling > calcium sensor (CaM) (12); Multi-process regulation > calcium-dependent signalling > calcium sensor (CML) (206); Multi-process regulation > calcium-dependent signalling > SnRK2-interacting calcium sensor activities (15); Multi-process regulation > calcium-dependent signalling > calcium sensor and kinase (CPK) (82); Multi-process regulation > calcium-dependent signalling > calcium sensor and kinase (CCaMK) (2); Multi-process regulation > calcium-dependent signalling > CBL-CIPK calcium sensor and kinase complex (105)

Multi-process regulation > calcium-dependent signalling > calcium sensor (CaM) (12):
Gohir.A05G076200, Gohir.A07G114800, Gohir.A08G007600, Gohir.A09G104200, Gohir.A12G271700, Gohir.A13G221600, Gohir.D05G079000, Gohir.D07G119100, Gohir.D08G017700, Gohir.D09G100900, Gohir.D12G272400, Gohir.D13G225600

Multi-process regulation > calcium-dependent signalling > calcium sensor (CML) (206):
Gohir.A13G064600, Gohir.A04G055900, Gohir.D07G041800, Gohir.D12G066900, Gohir.D03G069703, Gohir.D11G074300, Gohir.A07G077300, Gohir.A13G170301, Gohir.D13G056700, Gohir.D01G122700, Gohir.D07G202500, Gohir.D13G056800, Gohir.D04G152100, Gohir.A07G121000, Gohir.A05G073800, Gohir.D02G112400, Gohir.A01G095000, Gohir.D04G093200, Gohir.D02G041600, Gohir.D13G225600, Gohir.D02G013400, Gohir.D03G067800, Gohir.A04G090900, Gohir.A09G194950, Gohir.D01G079401,
Gohir.D02G065600, Gohir.D11G198300, Gohir.D11G167200, Gohir.A11G322700, Gohir.A11G191800, Gohir.D08G072100, Gohir.A12G232700, Gohir.D02G122200, Gohir.A13G040000, Gohir.D11G198550, Gohir.A12G271700, Gohir.D12G234700, Gohir.A04G147000, Gohir.D12G180650, Gohir.A11G035900, Gohir.D11G167300, Gohir.A12G178250, Gohir.D05G234400, Gohir.D05G076700, Gohir.D05G387900, Gohir.D12G188100, Gohir.D12G013700, Gohir.A07G114800, Gohir.D09G107200, Gohir.A10G138000,
Gohir.A10G155722, Gohir.D06G213700, Gohir.A11G125700, Gohir.A13G064500, Gohir.A13G221600, Gohir.A09G110800, Gohir.A11G028991, Gohir.D12G209150, Gohir.D07G082000, Gohir.A04G111800, Gohir.A03G093300, Gohir.A12G206650, Gohir.A09G104200, Gohir.A04G055600, Gohir.D07G234050, Gohir.A08G133500, Gohir.D02G140200, Gohir.A07G057000, Gohir.A12G152000, Gohir.D10G012500, Gohir.A02G107200, Gohir.D08G015600, Gohir.D09G115600, Gohir.A01G193500, Gohir.D09G100900,
Gohir.D08G175025, Gohir.D11G193700, Gohir.D04G130900, Gohir.A07G051650, Gohir.D11G032300, Gohir.D11G341800, Gohir.D09G128900, Gohir.A02G070500, Gohir.A03G115000, Gohir.A08G238100, Gohir.A08G010400, Gohir.A11G329300, Gohir.A05G375200, Gohir.D04G092800, Gohir.A01G190200, Gohir.A09G014700, Gohir.A05G366900, Gohir.D13G222000, Gohir.D05G327300, Gohir.A09G123400, Gohir.A05G076200, Gohir.A11G160900, Gohir.D05G369600, Gohir.A12G185200, Gohir.D05G277200,
Gohir.A06G012500, Gohir.A01G147200, Gohir.D10G109651, Gohir.A11G187200, Gohir.A12G012900, Gohir.A03G053400, Gohir.D11G131101, Gohir.A11G161000, Gohir.D08G154700, Gohir.D03G021400, Gohir.A02G103800, Gohir.D13G142500, Gohir.D13G038700, Gohir.A08G005200, Gohir.A09G220200, Gohir.D01G066900, Gohir.D11G003000, Gohir.D01G183860, Gohir.A12G268900, Gohir.A02G060100, Gohir.D07G081800, Gohir.D12G176200, Gohir.D03G022050, Gohir.D11G038400, Gohir.D04G047800,
Gohir.D08G017700, Gohir.D04G040500, Gohir.D10G096300, Gohir.A07G158700, Gohir.A13G199050, Gohir.A09G132600, Gohir.A08G063500, Gohir.D09G222400, Gohir.A11G192100, Gohir.D04G191400, Gohir.D08G020500, Gohir.A07G077100, Gohir.D10G142100, Gohir.A11G003400, Gohir.A03G000039, Gohir.D04G048200, Gohir.D04G078000, Gohir.D07G056100, Gohir.D09G120400, Gohir.D06G009900, Gohir.D09G204500, Gohir.A05G339500, Gohir.A09G119400, Gohir.A01G079700, Gohir.D09G189300,
Gohir.A10G012700, Gohir.D01G140200, Gohir.D11G149700, Gohir.D12G155600, Gohir.A11G070400, Gohir.D05G309700, Gohir.A12G066500, Gohir.D02G093500, Gohir.D02G110200, Gohir.D10G203700, Gohir.D13G175700, Gohir.D10G128800, Gohir.A02G012700, Gohir.A13G218300, Gohir.A12G220800, Gohir.D08G258800, Gohir.A05G274900, Gohir.D05G186200, Gohir.A07G196100, Gohir.A05G232200, Gohir.A10G092100, Gohir.D07G124400, Gohir.A04G016600, Gohir.A03G089401, Gohir.D07G061300,
Gohir.D09G013301, Gohir.A05G309000, Gohir.D03G079900, Gohir.D01G181300, Gohir.A10G124200, Gohir.A08G007600, Gohir.A04G001500, Gohir.A02G092300, Gohir.D10G149700, Gohir.A11G034900, Gohir.D11G039500, Gohir.D12G269301, Gohir.D07G167700, Gohir.D05G240300, Gohir.D12G223100, Gohir.A13G003300, Gohir.D12G272400, Gohir.A08G154200, Gohir.A07G037700, Gohir.D03G175600, Gohir.D05G079000, Gohir.A07G226850, Gohir.A10G196600, Gohir.A05G327200, Gohir.A06G207600,
Gohir.A05G238400, Gohir.A09G211050, Gohir.D02G077600, Gohir.A02G034800, Gohir.D07G119100, Gohir.A06G001100

Multi-process regulation > calcium-dependent signalling > SnRK2-interacting calcium sensor activities (15):
Gohir.A01G198700, Gohir.A03G202700, Gohir.A04G057000, Gohir.A07G171500, Gohir.A11G255400, Gohir.A12G040100, Gohir.A13G104500, Gohir.D01G188900, Gohir.D02G224000, Gohir.D04G094000, Gohir.D07G174200, Gohir.D07G174300, Gohir.D11G265100, Gohir.D12G032200, Gohir.D13G107900

Multi-process regulation > calcium-dependent signalling > calcium sensor and kinase (CPK) (82):
- Gohir.A05G183375
- Gohir.A10G196600
- Gohir.A11G028991
- Gohir.D04G130900
- Gohir.D07G124400
- Gohir.A13G199050
- Gohir.D12G234700
- Gohir.D10G012500
- Gohir.A07G121000
- Gohir.D11G182700
- Gohir.D13G222000
- Gohir.A09G110800
- Gohir.A04G016600
- Gohir.D12G013700
- Gohir.A06G207600
- Gohir.D10G203700
- Gohir.A13G064600
- Gohir.D01G066900
- Gohir.D10G089400
- Gohir.D04G092800
- Gohir.D11G348400
- Gohir.D05G327300
- Gohir.D05G369600
- Gohir.D09G107200
- Gohir.A04G055900
- Gohir.A02G014700
- Gohir.D13G003200
- Gohir.A04G055600
- Gohir.D03G009300
- Gohir.A13G003300
- Gohir.D04G152100
- Gohir.D02G016300
- Gohir.D11G032300
- Gohir.A02G111503
- Gohir.A09G114000
- Gohir.A05G073800
- Gohir.D09G128900
- Gohir.A09G132600
- Gohir.D11G023200
- Gohir.A04G090900
- Gohir.A06G001100
- Gohir.A10G012700
- Gohir.A13G064500
- Gohir.D07G127700
- Gohir.D04G093200
- Gohir.A05G327200
- Gohir.A11G023500
- Gohir.D02G065600
- Gohir.D05G076700
- Gohir.A05G274900
- Gohir.A13G137900
- Gohir.D03G079900
- Gohir.A02G170800
- Gohir.A01G135500
- Gohir.A10G098600
- Gohir.D08G020500
- Gohir.A12G232700
- Gohir.D03G067800
- Gohir.A02G103800
- Gohir.D06G213700
- Gohir.A08G010400
- Gohir.D13G056800
- Gohir.A03G170600
- Gohir.A01G079700
- Gohir.D05G277200
- Gohir.D13G056700
- Gohir.A11G175200
- Gohir.D04G040500
- Gohir.D13G142500
- Gohir.A11G329300
- Gohir.A13G218300
- Gohir.A04G111800
- Gohir.A07G123800
- Gohir.A02G060100
- Gohir.D09G120400
- Gohir.D09G110600
- Gohir.A12G012900
- Gohir.D05G186200
- Gohir.A09G123400
- Gohir.A05G375200
- Gohir.D02G193700
- Gohir.D01G122700

Multi-process regulation > calcium-dependent signalling > calcium sensor and kinase (CCaMK) (2):
Gohir.A06G170800, Gohir.D06G178600

Multi-process regulation > calcium-dependent signalling > CBL-CIPK calcium sensor and kinase complex (105):
Gohir.A01G093800, Gohir.A02G004400, Gohir.A02G004600, Gohir.A02G035100, Gohir.A03G003700, Gohir.A03G023500, Gohir.A03G023800, Gohir.A03G097401, Gohir.A04G005800, Gohir.A05G042800, Gohir.A05G052100, Gohir.A05G059000, Gohir.A05G072300, Gohir.A05G119600, Gohir.A05G154300, Gohir.A05G217600, Gohir.A05G279400, Gohir.A06G030300, Gohir.A06G055200, Gohir.A06G089100, Gohir.A06G096800, Gohir.A06G101500, Gohir.A06G131600, Gohir.A06G132100, Gohir.A06G139700,
Gohir.A06G176300, Gohir.A06G181000, Gohir.A06G200000, Gohir.A07G026700, Gohir.A07G032400, Gohir.A07G118100, Gohir.A07G134400, Gohir.A08G086600, Gohir.A09G067500, Gohir.A09G074500, Gohir.A09G077000, Gohir.A09G107500, Gohir.A09G189900, Gohir.A09G197300, Gohir.A09G213644, Gohir.A09G221600, Gohir.A10G036200, Gohir.A10G043500, Gohir.A10G118780, Gohir.A10G149400, Gohir.A11G014900, Gohir.A11G029200, Gohir.A11G100100, Gohir.A12G115750, Gohir.A12G237600,
Gohir.A12G237700, Gohir.A13G130600, Gohir.A13G184500, Gohir.D01G078300, Gohir.D02G004800, Gohir.D02G004900, Gohir.D02G041900, Gohir.D03G144800, Gohir.D03G145100, Gohir.D03G168700, Gohir.D05G044500, Gohir.D05G053600, Gohir.D05G061130, Gohir.D05G075100, Gohir.D05G120600, Gohir.D05G157200, Gohir.D05G219900, Gohir.D05G281000, Gohir.D05G383700, Gohir.D06G029300, Gohir.D06G054200, Gohir.D06G087800, Gohir.D06G097300, Gohir.D06G103500, Gohir.D06G137600,
Gohir.D06G144400, Gohir.D06G185900, Gohir.D06G187800, Gohir.D06G207300, Gohir.D07G030700, Gohir.D07G035700, Gohir.D07G122500, Gohir.D07G139000, Gohir.D08G096000, Gohir.D08G182400, Gohir.D09G031550, Gohir.D09G067200, Gohir.D09G074300, Gohir.D09G076900, Gohir.D09G104300, Gohir.D09G184600, Gohir.D09G191900, Gohir.D09G214000, Gohir.D09G223700, Gohir.D10G036900, Gohir.D10G044700, Gohir.D10G117400, Gohir.D10G147700, Gohir.D10G187700, Gohir.D11G015000,
Gohir.D11G027700, Gohir.D11G104800, Gohir.D12G238800, Gohir.D13G134000, Gohir.D13G190900
